Biosynthesis of secondary metabolites in Eremothecium sinecaudum (part 4 of 6)
Subsystem of ecModel_batch_curated (Yeast-Species-GEMs, ec_Eremothecium_sinecaudum_GEM), a genome-scale metabolic model of Eremothecium sinecaudum. It holds 837 reactions and 247 genes.

449. 1-acyl-sn-glycerol-3-phosphate acyltransferase (1-16:1, 2-18:1), lipid particle (No2) (r_2341No2)
   4.3862e-09 prot_A0A0X8HT89 [cytoplasm] + pmet_r_2341 [lipid particle] → CoA [lipid particle] + phosphatidate (1-16:1, 2-18:1) [lipid particle]
   Genes: TGL4

450. glycerol-3-phosphate acyltransferase (18:0), lipid particle (r_2318), EC 2.3.1.15, 2.3.1.42
   glycerol 3-phosphate + stearoyl-CoA → CoA + 1-acyl-sn-glycerol 3-phosphate (18:0)  (lipid particle)
   Genes: GPT2

451. 1-acyl-sn-glycerol-3-phosphate acyltransferase (1-18:0, 2-18:1), lipid particle (arm) (arm_r_2342)
   oleoyl-CoA + 1-acyl-sn-glycerol 3-phosphate (18:0) → pmet_r_2342  (lipid particle)
   Genes: SLC1 or TGL4 or TGL5

452. 1-acyl-sn-glycerol-3-phosphate acyltransferase (1-18:0, 2-18:1), lipid particle (No1) (r_2342No1)
   0.0037037 prot_A0A109UVZ2 [cytoplasm] + pmet_r_2342 [lipid particle] → CoA [lipid particle] + phosphatidate (1-18:0, 2-18:1) [lipid particle]
   Genes: SLC1

453. 1-acyl-sn-glycerol-3-phosphate acyltransferase (1-18:0, 2-18:1), lipid particle (No2) (r_2342No2)
   4.3862e-09 prot_A0A0X8HT89 [cytoplasm] + pmet_r_2342 [lipid particle] → CoA [lipid particle] + phosphatidate (1-18:0, 2-18:1) [lipid particle]
   Genes: TGL4

454. glycerol-3-phosphate acyltransferase (18:1), lipid particle (r_2319), EC 2.3.1.15, 2.3.1.42
   glycerol 3-phosphate + oleoyl-CoA → CoA + 1-acyl-sn-glycerol 3-phosphate (18:1)  (lipid particle)
   Genes: GPT2

455. 1-acyl-sn-glycerol-3-phosphate acyltransferase (1-18:1, 2-18:1), lipid particle (arm) (arm_r_2343)
   oleoyl-CoA + 1-acyl-sn-glycerol 3-phosphate (18:1) → pmet_r_2343  (lipid particle)
   Genes: SLC1 or TGL4 or TGL5

456. 1-acyl-sn-glycerol-3-phosphate acyltransferase (1-18:1, 2-18:1), lipid particle (No1) (r_2343No1)
   0.0037037 prot_A0A109UVZ2 [cytoplasm] + pmet_r_2343 [lipid particle] → CoA [lipid particle] + phosphatidate (1-18:1, 2-18:1) [lipid particle]
   Genes: SLC1

457. 1-acyl-sn-glycerol-3-phosphate acyltransferase (1-18:1, 2-18:1), lipid particle (No2) (r_2343No2)
   4.3862e-09 prot_A0A0X8HT89 [cytoplasm] + pmet_r_2343 [lipid particle] → CoA [lipid particle] + phosphatidate (1-18:1, 2-18:1) [lipid particle]
   Genes: TGL4

458. dihydroxyacetone phosphate acyltransferase (16:0), lipid particle (r_2320), EC 2.3.1.15, 2.3.1.42
   dihydroxyacetone phosphate + palmitoyl-CoA → CoA + acylglycerone phosphate (16:0)  (lipid particle)
   Genes: GPT2

459. dihydroxyacetone phosphate acyltransferase (16:1), lipid particle (r_2321), EC 2.3.1.15, 2.3.1.42
   dihydroxyacetone phosphate + palmitoleoyl-CoA(4-) → CoA + acylglycerone phosphate (16:1)  (lipid particle)
   Genes: GPT2

460. dihydroxyacetone phosphate acyltransferase (18:0), lipid particle (r_2322), EC 2.3.1.15, 2.3.1.42
   dihydroxyacetone phosphate + stearoyl-CoA → CoA + acylglycerone phosphate (18:0)  (lipid particle)
   Genes: GPT2

461. dihydroxyacetone phosphate acyltransferase (18:1), lipid particle (r_2323), EC 2.3.1.15, 2.3.1.42
   dihydroxyacetone phosphate + oleoyl-CoA → CoA + acylglycerone phosphate (18:1)  (lipid particle)
   Genes: GPT2

462. PC phospholipase D (1-16:0, 2-16:1), cell envelope (r_3104), EC 3.1.4.4
   phosphatidylcholine (1-16:0, 2-16:1) + H2O → choline + H+ + phosphatidate (1-16:0, 2-16:1)  (cell envelope)
   Genes: AW171_hschr21190

463. PC phospholipase D (1-16:1, 2-16:1), cell envelope (r_3105), EC 3.1.4.4
   H2O + phosphatidylcholine (1-16:1, 2-16:1) → choline + H+ + phosphatidate (1-16:1, 2-16:1)  (cell envelope)
   Genes: AW171_hschr21190

464. PC phospholipase D (1-18:0, 2-16:1), cell envelope (r_3106), EC 3.1.4.4
   H2O + phosphatidylcholine (1-18:0, 2-16:1) → choline + H+ + phosphatidate (1-18:0, 2-16:1)  (cell envelope)
   Genes: AW171_hschr21190

465. PC phospholipase D (1-18:1, 2-16:1), cell envelope (r_3107), EC 3.1.4.4
   H2O + phosphatidylcholine (1-18:1, 2-16:1) → choline + H+ + phosphatidate (1-18:1, 2-16:1)  (cell envelope)
   Genes: AW171_hschr21190

466. PC phospholipase D (1-16:0, 2-18:1), cell envelope (r_3108), EC 3.1.4.4
   H2O + phosphatidylcholine (1-16:0, 2-18:1) → choline + H+ + phosphatidate (1-16:0, 2-18:1)  (cell envelope)
   Genes: AW171_hschr21190

467. PC phospholipase D (1-16:1, 2-18:1), cell envelope (r_3109), EC 3.1.4.4
   H2O + phosphatidylcholine (1-16:1, 2-18:1) → choline + H+ + phosphatidate (1-16:1, 2-18:1)  (cell envelope)
   Genes: AW171_hschr21190

468. PC phospholipase D (1-18:0, 2-18:1), cell envelope (r_3110), EC 3.1.4.4
   H2O + phosphatidylcholine (1-18:0, 2-18:1) → choline + H+ + phosphatidate (1-18:0, 2-18:1)  (cell envelope)
   Genes: AW171_hschr21190

469. PC phospholipase D (1-18:1, 2-18:1), cell envelope (r_3111), EC 3.1.4.4
   H2O + phosphatidylcholine (1-18:1, 2-18:1) → choline + H+ + phosphatidate (1-18:1, 2-18:1)  (cell envelope)
   Genes: AW171_hschr21190

470. DGPP phosphatase (1-16:0, 2-16:1), vacuolar membrane (r_3224), EC 3.1.3.4, 3.1.3.81
   H2O + 1,2-diacylglycerol 3-diphosphate (1-16:0, 2-16:1) → phosphatidate (1-16:0, 2-16:1) + phosphate + H+  (vacuolar membrane)
   Genes: DPP1

471. PA phosphatase (1-16:0, 2-16:1), vacuolar membrane (r_2352), EC 3.1.3.4, 3.1.3.81
   phosphatidate (1-16:0, 2-16:1) + H2O → phosphate + diglyceride (1-16:0, 2-16:1)  (vacuolar membrane)
   Genes: DPP1

472. DGPP phosphatase (1-16:1, 2-16:1), vacuolar membrane (r_3225), EC 3.1.3.4, 3.1.3.81
   H2O + 1,2-diacylglycerol 3-diphosphate (1-16:1, 2-16:1) → phosphate + phosphatidate (1-16:1, 2-16:1) + H+  (vacuolar membrane)
   Genes: DPP1

473. PA phosphatase (1-16:1, 2-16:1), vacuolar membrane (r_2354), EC 3.1.3.4, 3.1.3.81
   H2O + phosphatidate (1-16:1, 2-16:1) → phosphate + diglyceride (1-16:1, 2-16:1)  (vacuolar membrane)
   Genes: DPP1

474. DGPP phosphatase (1-18:0, 2-16:1), vacuolar membrane (r_3226), EC 3.1.3.4, 3.1.3.81
   H2O + 1,2-diacylglycerol 3-diphosphate (1-18:0, 2-16:1) → phosphate + phosphatidate (1-18:0, 2-16:1) + H+  (vacuolar membrane)
   Genes: DPP1

475. PA phosphatase (1-18:0, 2-16:1), vacuolar membrane (r_2356), EC 3.1.3.4, 3.1.3.81
   H2O + phosphatidate (1-18:0, 2-16:1) → phosphate + diglyceride (1-18:0, 2-16:1)  (vacuolar membrane)
   Genes: DPP1

476. DGPP phosphatase (1-18:1, 2-16:1), vacuolar membrane (r_3227), EC 3.1.3.4, 3.1.3.81
   H2O + 1,2-diacylglycerol 3-diphosphate (1-18:1, 2-16:1) → phosphate + phosphatidate (1-18:1, 2-16:1) + H+  (vacuolar membrane)
   Genes: DPP1

477. PA phosphatase (1-18:1, 2-16:1), vacuolar membrane (r_2358), EC 3.1.3.4, 3.1.3.81
   H2O + phosphatidate (1-18:1, 2-16:1) → phosphate + diglyceride (1-18:1, 2-16:1)  (vacuolar membrane)
   Genes: DPP1

478. DGPP phosphatase (1-16:0, 2-18:1), vacuolar membrane (r_3228), EC 3.1.3.4, 3.1.3.81
   H2O + 1,2-diacylglycerol 3-diphosphate (1-16:0, 2-18:1) → phosphate + phosphatidate (1-16:0, 2-18:1) + H+  (vacuolar membrane)
   Genes: DPP1

479. PA phosphatase (1-16:0, 2-18:1), vacuolar membrane (r_2353), EC 3.1.3.4, 3.1.3.81
   H2O + phosphatidate (1-16:0, 2-18:1) → phosphate + diglyceride (1-16:0, 2-18:1)  (vacuolar membrane)
   Genes: DPP1

480. DGPP phosphatase (1-16:1, 2-18:1), vacuolar membrane (r_3229), EC 3.1.3.4, 3.1.3.81
   H2O + 1,2-diacylglycerol 3-diphosphate (1-16:1, 2-18:1) → phosphate + phosphatidate (1-16:1, 2-18:1) + H+  (vacuolar membrane)
   Genes: DPP1

481. PA phosphatase (1-16:1, 2-18:1), vacuolar membrane (r_2355), EC 3.1.3.4, 3.1.3.81
   H2O + phosphatidate (1-16:1, 2-18:1) → phosphate + diglyceride (1-16:1, 2-18:1)  (vacuolar membrane)
   Genes: DPP1

482. DGPP phosphatase (1-18:0, 2-18:1), vacuolar membrane (r_3230), EC 3.1.3.4, 3.1.3.81
   H2O + 1,2-diacylglycerol 3-diphosphate (1-18:0, 2-18:1) → phosphate + phosphatidate (1-18:0, 2-18:1) + H+  (vacuolar membrane)
   Genes: DPP1

483. PA phosphatase (1-18:0, 2-18:1), vacuolar membrane (r_2357), EC 3.1.3.4, 3.1.3.81
   H2O + phosphatidate (1-18:0, 2-18:1) → phosphate + diglyceride (1-18:0, 2-18:1)  (vacuolar membrane)
   Genes: DPP1

484. DGPP phosphatase (1-18:1, 2-18:1), vacuolar membrane (r_3231), EC 3.1.3.4, 3.1.3.81
   H2O + 1,2-diacylglycerol 3-diphosphate (1-18:1, 2-18:1) → phosphate + phosphatidate (1-18:1, 2-18:1) + H+  (vacuolar membrane)
   Genes: DPP1

485. PA phosphatase (1-18:1, 2-18:1), vacuolar membrane (r_2359), EC 3.1.3.4, 3.1.3.81
   H2O + phosphatidate (1-18:1, 2-18:1) → phosphate + diglyceride (1-18:1, 2-18:1)  (vacuolar membrane)
   Genes: DPP1

486. lysoPA phosphatase (16:0), vacuolar membrane (r_3244), EC 3.1.3.4, 3.1.3.81
   H2O + 1-acyl-sn-glycerol 3-phosphate (16:0) → phosphate + 1-monoglyceride (16:0)  (vacuolar membrane)
   Genes: DPP1

487. lysoPA phosphatase (16:1), vacuolar membrane (r_3245), EC 3.1.3.4, 3.1.3.81
   H2O + 1-acyl-sn-glycerol 3-phosphate (16:1) → phosphate + 1-monoglyceride (16:1)  (vacuolar membrane)
   Genes: DPP1

488. lysoPA phosphatase (18:0), vacuolar membrane (r_3246), EC 3.1.3.4, 3.1.3.81
   H2O + 1-acyl-sn-glycerol 3-phosphate (18:0) → phosphate + 1-monoglyceride (18:0)  (vacuolar membrane)
   Genes: DPP1

489. lysoPA phosphatase (18:1), vacuolar membrane (r_3247), EC 3.1.3.4, 3.1.3.81
   H2O + 1-acyl-sn-glycerol 3-phosphate (18:1) → phosphate + 1-monoglyceride (18:1)  (vacuolar membrane)
   Genes: DPP1

490. 2-deoxy-D-arabino-heptulosonate 7-phosphate synthetase (No1) (r_0020No1)
   D-erythrose 4-phosphate [mitochondrion] + H2O [mitochondrion] + phosphoenolpyruvate [mitochondrion] + 2.2769e-06 prot_A0A109UZ91 [cytoplasm] → 7-phospho-2-dehydro-3-deoxy-D-arabino-heptonic acid [mitochondrion] + phosphate [mitochondrion]
   Genes: ARO3

491. 2-hexaprenyl-6-methoxyphenol monooxygenase (No1) (r_0022No1)
   2-hexaprenyl-6-methoxyphenol [mitochondrion] + oxygen [mitochondrion] + 1.4029e-05 prot_A0A0X8HQT7 [cytoplasm] + 1.4029e-05 prot_A0A109UW04 [cytoplasm] + 1.4029e-05 prot_A0A109UXF6 [cytoplasm] + 1.4029e-05 prot_A0A109UZE0 [cytoplasm] + 1.4029e-05 prot_A0A120K1N2 [cytoplasm] + 1.4029e-05 prot_A0A120K2M9 [cytoplasm] + 1.4029e-05 prot_A0A120K2N0 [cytoplasm] → 2-hexaprenyl-6-methoxy-1,4-benzoquinone [mitochondrion] + H2O [mitochondrion]
   Genes: COQ4 and COQ8 and COQ6 and COQ9 and COQ5 and COQ3 and CAT5

492. 2-hexaprenyl-6-methoxy-1,4-benzoquinone methyltransferase (No1) (r_0021No1)
   2-hexaprenyl-6-methoxy-1,4-benzoquinone [mitochondrion] + S-adenosyl-L-methionine [mitochondrion] + 3.9683e-05 prot_A0A0X8HQT7 [cytoplasm] + 3.9683e-05 prot_A0A109UW04 [cytoplasm] + 3.9683e-05 prot_A0A109UXF6 [cytoplasm] + 3.9683e-05 prot_A0A109UZE0 [cytoplasm] + 3.9683e-05 prot_A0A120K1N2 [cytoplasm] + 3.9683e-05 prot_A0A120K2M9 [cytoplasm] + 3.9683e-05 prot_A0A120K2N0 [cytoplasm] → 2-hexaprenyl-6-methoxy-3-methyl-1,4-benzoquinone [mitochondrion] + H+ [mitochondrion] + S-adenosyl-L-homocysteine [mitochondrion]
   Genes: COQ4 and COQ8 and COQ6 and COQ9 and COQ5 and COQ3 and CAT5

493. quinone oxidoreductase (No1) (r_0963No1)
   2-hexaprenyl-6-methoxy-3-methyl-1,4-benzoquinone [mitochondrion] + H+ [mitochondrion] + NADH [mitochondrion] + oxygen [mitochondrion] + 0.00020425 prot_A0A0X8HQT7 [cytoplasm] + 0.00020425 prot_A0A109UW04 [cytoplasm] + 0.00020425 prot_A0A109UXF6 [cytoplasm] + 0.00020425 prot_A0A109UZE0 [cytoplasm] + 0.00020425 prot_A0A120K1N2 [cytoplasm] + 0.00020425 prot_A0A120K2M9 [cytoplasm] + 0.00020425 prot_A0A120K2N0 [cytoplasm] → 2-hexaprenyl-5-hydroxy-6-methoxy-3-methyl-1,4-benzoquinone [mitochondrion] + H2O [mitochondrion] + NAD [mitochondrion]
   Genes: COQ4 and COQ8 and COQ6 and COQ9 and COQ5 and COQ3 and CAT5

494. hexaprenyldihydroxybenzoate methyltransferase (No1) (r_0532No1)
   2-hexaprenyl-5-hydroxy-6-methoxy-3-methyl-1,4-benzoquinone [mitochondrion] + H+ [mitochondrion] + S-adenosyl-L-methionine [mitochondrion] + 3.9683e-05 prot_A0A0X8HQT7 [cytoplasm] + 3.9683e-05 prot_A0A109UW04 [cytoplasm] + 3.9683e-05 prot_A0A109UXF6 [cytoplasm] + 3.9683e-05 prot_A0A109UZE0 [cytoplasm] + 3.9683e-05 prot_A0A120K1N2 [cytoplasm] + 3.9683e-05 prot_A0A120K2M9 [cytoplasm] + 3.9683e-05 prot_A0A120K2N0 [cytoplasm] → S-adenosyl-L-homocysteine [mitochondrion] + ubiquinol-6 [mitochondrion]
   Genes: COQ4 and COQ8 and COQ6 and COQ9 and COQ5 and COQ3 and CAT5

495. 2-oxo-4-methyl-3-carboxypentanoate decarboxylation (No1) (r_0030No1)
   (2S)-2-isopropyl-3-oxosuccinate [mitochondrion] + H+ [mitochondrion] + 2.2474e-07 prot_A0A0X8HUY9 [cytoplasm] → 4-methyl-2-oxopentanoate [mitochondrion] + CO2 [mitochondrion]
   Genes: BAT1

496. adenylate kinase (arm) (arm_r_0148)
   AMP + ATP → pmet_r_0148  (cytoplasm)
   Genes: FAP7 or ADK1

497. adenylate kinase (No1) (r_0148No1)
   pmet_r_0148 + 5.5556e-06 prot_A0A0X8HV61 → 2 ADP  (cytoplasm)
   Genes: FAP7

498. adenylate kinase (No2) (r_0148No2)
   pmet_r_0148 + 5.5556e-06 prot_A0A0X8HWX9 → 2 ADP  (cytoplasm)
   Genes: ADK1

499. aldehyde dehydrogenase (2-phenylethanol, NAD) (No1) (r_0169No1)
   H+ + NADH + phenylacetaldehyde + 8.0515e-06 prot_A0A0X8HV18 → 2-phenylethanol + NAD  (cytoplasm)
   Genes: SFA1

500. catalase (No1) (r_0256No1)
   2 hydrogen peroxide [peroxisome] + 3.268e-10 prot_A0A0X8HW29 [cytoplasm] → 2 H2O [peroxisome] + oxygen [peroxisome]
   Genes: CTA1

501. formaldehyde dehydrogenase (No1) (r_0443No1)
   formaldehyde + glutathione + NAD + 0.0010404 prot_A0A0X8HV18 → H+ + NADH + S-formylglutathione  (cytoplasm)
   Genes: SFA1

502. glycogen phosphorylase (No1) (r_0511No1)
   glycogen + phosphate + 5.5006e-06 prot_A0A0X8HVE4 → D-glucose 1-phosphate  (cytoplasm)
   Genes: GPH1

503. hexokinase (D-fructose:ATP) (No1) (r_0533No1)
   ATP + D-fructose + 4.9781e-06 prot_A0A0X8HVU3 → ADP + D-fructose 6-phosphate + H+  (cytoplasm)
   Genes: HXK2

504. hexokinase (D-mannose:ATP) (No1) (r_0535No1)
   ATP + D-mannose + 4.9781e-06 prot_A0A0X8HVU3 → ADP + D-mannose 6-phosphate + H+  (cytoplasm)
   Genes: HXK2

505. L-hydroxyproline reductase (NADP) (No1) (r_0687No1)
   1-pyrroline-3-hydroxy-5-carboxylic acid + 2 H+ + NADPH + 4.0026e-07 prot_A0A0X8HW33 → L-proline + NADP(+)  (cytoplasm)
   Genes: PRO3

506. L-threonine deaminase (No1) (r_0693No1)
   L-threonine [mitochondrion] + 9.6787e-07 prot_A0A109UYD6 [cytoplasm] → 2-oxobutanoate [mitochondrion] + ammonium [mitochondrion]
   Genes: ILV1

507. 2-aceto-2-hydroxybutanoate synthase (r_0016), EC 2.2.1.6
   2-oxobutanoate + H+ + pyruvate → (S)-2-acetyl-2-hydroxybutanoate + CO2  (mitochondrion)
   Genes: (ILV6 and ILV2) or ILV2

508. ketol-acid reductoisomerase (2-aceto-2-hydroxybutanoate) (No1) (r_0669No1)
   (S)-2-acetyl-2-hydroxybutanoate [mitochondrion] + H+ [mitochondrion] + NADPH [mitochondrion] + 0.00028345 prot_A0A109UZP0 [cytoplasm] → (2R,3R)-2,3-dihydroxy-3-methylpentanoate [mitochondrion] + NADP(+) [mitochondrion]
   Genes: ILV5

509. dihydroxy-acid dehydratase (2,3-dihydroxy-3-methylpentanoate) (r_0353), EC 4.2.1.9
   (2R,3R)-2,3-dihydroxy-3-methylpentanoate → (S)-3-methyl-2-oxopentanoate + H2O  (mitochondrion)
   Genes: ILV3

510. lanosterol synthase (No1) (r_0698No1)
   (S)-2,3-epoxysqualene + 7.6947e-07 prot_A0A109UY79 → lanosterol  (cytoplasm)
   Genes: ERG7

511. cytochrome P450 lanosterol 14-alpha-demethylase (NADP) (No1) (r_0317No1)
   2 H+ + lanosterol + 3 NADPH + 3 oxygen + 8.1699e-05 prot_A0A0X8HSC9 + 8.1699e-05 prot_A0A125RE21 → 4,4-dimethyl-5alpha-cholesta-8,14,24-trien-3beta-ol + formate + 4 H2O + 3 NADP(+)  (cytoplasm)
   Genes: ERG11 and NCP1

512. C-14 sterol reductase (r_0231), EC 1.3.1.70
   4,4-dimethyl-5alpha-cholesta-8,14,24-trien-3beta-ol + H+ + NADPH → 14-demethyllanosterol + NADP(+)  (cytoplasm)
   Genes: ERG24

513. nucleoside diphosphate kinase (No1) (r_0796No1)
   ATP + dADP + 1.0522e-06 prot_A0A0X8HSU1 → ADP + dATP  (cytoplasm)
   Genes: YNK1

514. nucleoside diphosphate kinase (No1) (r_0797No1)
   ATP + dCDP + 1.0522e-06 prot_A0A0X8HSU1 → ADP + dCTP  (cytoplasm)
   Genes: YNK1

515. nucleoside diphosphate kinase (No1) (r_0798No1)
   ATP + dGDP + 1.0522e-06 prot_A0A0X8HSU1 → ADP + dGTP  (cytoplasm)
   Genes: YNK1

516. nucleoside diphosphate kinase (No1) (r_0799No1)
   ATP + dTDP + 2.0886e-05 prot_A0A0X8HSU1 → ADP + dTTP  (cytoplasm)
   Genes: YNK1

517. nucleoside diphosphate kinase (No1) (r_0800No1)
   ATP + GDP + 1.0522e-06 prot_A0A0X8HSU1 → ADP + GTP  (cytoplasm)
   Genes: YNK1

518. nucleoside diphosphate kinase (No1) (r_0801No1)
   ATP + IDP + 1.0522e-06 prot_A0A0X8HSU1 → ADP + ITP  (cytoplasm)
   Genes: YNK1

519. nucleoside-diphosphate kinase (ATP:UDP) (No1) (r_0811No1)
   ATP + UDP + 1.0522e-06 prot_A0A0X8HSU1 → ADP + UTP  (cytoplasm)
   Genes: YNK1

520. porphobilinogen synthase (No1) (r_0935No1)
   2 5-aminolevulinate + 1.7253e-05 prot_A0A0X8HVP2 → H+ + 2 H2O + porphobilinogen  (cytoplasm)
   Genes: HEM2

521. hydroxymethylbilane synthase (r_0557), EC 2.5.1.61
   H2O + 4 porphobilinogen → 4 ammonium + preuroporphyrinogen  (cytoplasm)
   Genes: HEM3

522. uroporphyrinogen-III synthase (r_1083), EC 4.2.1.75
   preuroporphyrinogen → H2O + uroporphyrinogen III  (cytoplasm)
   Genes: HEM4

523. uroporphyrinogen decarboxylase (uroporphyrinogen III) (No1) (r_1081No1)
   4 H+ + uroporphyrinogen III + 0.00087627 prot_A0A0X8HVW6 → 4 CO2 + coproporphyrinogen III  (cytoplasm)
   Genes: HEM12

524. coproporphyrinogen oxidase (O2 required) (r_0304), EC 1.3.3.3
   coproporphyrinogen III + 2 H+ + oxygen → 2 CO2 + 2 H2O + protoporphyrinogen  (cytoplasm)
   Genes: HEM13

525. protoporphyrinogen oxidase (No1) (r_0942No1)
   3 oxygen [mitochondrion] + 2 protoporphyrinogen [mitochondrion] + 4.6296e-05 prot_A0A109UZW3 [cytoplasm] → 6 H2O [mitochondrion] + 2 protoporphyrin [mitochondrion]
   Genes: HEM14

526. ferrochelatase (No1) (r_0436No1)
   iron(2+) [mitochondrion] + protoporphyrin [mitochondrion] + 0.00092593 prot_A0A109UYJ3 [cytoplasm] → ferroheme b [mitochondrion] + 2 H+ [mitochondrion]
   Genes: HEM15

527. Heme O synthase (r_0531), EC 2.5.1.-
   farnesyl diphosphate + ferroheme b + H2O → diphosphate + heme o  (mitochondrion)
   Genes: COX10

528. purine-nucleoside phosphorylase (No1) (r_0943No1)
   nicotinamide ribose + phosphate + 4.9603e-06 prot_A0A0X8HWF9 + 4.9603e-06 prot_A0A0X8HTP1 + 4.9603e-06 prot_A0A0X8HUE8 → alpha-D-ribose 1-phosphate(2-) + H+ + nicotinamide  (cytoplasm)
   Genes: URH1 and MEU1 and PNP1

529. pyrroline-5-carboxylate reductase (No1) (r_0957No1)
   1-pyrroline-5-carboxylate + 2 H+ + NADPH + 4.0026e-07 prot_A0A0X8HW33 → L-proline + NADP(+)  (cytoplasm)
   Genes: PRO3

530. pyruvate dehydrogenase (No1) (r_0961No1)
   CoA [mitochondrion] + NAD [mitochondrion] + pyruvate [mitochondrion] + 3.9739e-06 prot_A0A0X8HRS7 [cytoplasm] + 3.9739e-06 prot_A0A0X8HVB7 [cytoplasm] + 3.9739e-06 prot_A0A109UY64 [cytoplasm] + 3.9739e-06 prot_A0A120K1D0 [cytoplasm] + 3.9739e-06 prot_A0A120K1W3 [cytoplasm] → acetyl-CoA [mitochondrion] + CO2 [mitochondrion] + NADH [mitochondrion]
   Genes: PDB1 and PDA1 and LPD1 and PDX1 and LAT1

531. S-adenosyl-L-methionine:3-hexaprenyl-4,5-dihydroxylate O-methyltransferase (No1) (r_0985No1)
   3-hexaprenyl-4,5-dihydroxybenzoic acid [mitochondrion] + S-adenosyl-L-methionine [mitochondrion] + 3.9683e-05 prot_A0A0X8HQT7 [cytoplasm] + 3.9683e-05 prot_A0A109UW04 [cytoplasm] + 3.9683e-05 prot_A0A109UXF6 [cytoplasm] + 3.9683e-05 prot_A0A109UZE0 [cytoplasm] + 3.9683e-05 prot_A0A120K1N2 [cytoplasm] + 3.9683e-05 prot_A0A120K2M9 [cytoplasm] + 3.9683e-05 prot_A0A120K2N0 [cytoplasm] → 3-hexaprenyl-4-hydroxy-5-methoxybenzoic acid [mitochondrion] + H+ [mitochondrion] + S-adenosyl-L-homocysteine [mitochondrion]
   Genes: COQ4 and COQ8 and COQ6 and COQ9 and COQ5 and COQ3 and CAT5

532. B-ketoacyl-CoA reductase ((S)-3-hydroxytetradecanoyl-CoA) (No1) (r_2161No1)
   H+ [endoplasmic reticulum membrane] + 3-oxotetradecanoyl-CoA [endoplasmic reticulum membrane] + NADPH [endoplasmic reticulum membrane] + 3.1928e-07 prot_A0A0X8HST4 [cytoplasm] → NADP(+) [endoplasmic reticulum membrane] + (S)-3-hydroxytetradecanoyl-CoA [endoplasmic reticulum membrane]
   Genes: IFA38

533. B-hydroxyacyl-CoA dehydratase (trans-tetradec-2-enoyl-CoA) (r_2168), EC 4.2.1.134
   (S)-3-hydroxytetradecanoyl-CoA → H2O + trans-tetradec-2-enoyl-CoA  (endoplasmic reticulum membrane)
   Genes: PHS1

534. trans-2-enoyl-CoA reductase (n-C14:0CoA) (r_2175), EC 1.3.1.93
   H+ + NADPH + trans-tetradec-2-enoyl-CoA → myristoyl-CoA + NADP(+)  (endoplasmic reticulum membrane)
   Genes: TSC13

535. B-hydroxyacyl-CoA dehydratase (trans-tetradec-2-enoyl-CoA) (reversible) (r_2168_REV), EC 4.2.1.134
   H2O + trans-tetradec-2-enoyl-CoA → (S)-3-hydroxytetradecanoyl-CoA  (endoplasmic reticulum membrane)
   Genes: PHS1

536. B-ketoacyl-CoA reductase ((S)-3-hydroxypalmitoyl-CoA) (No1) (r_2162No1)
   H+ [endoplasmic reticulum membrane] + 3-oxopalmitoyl-CoA [endoplasmic reticulum membrane] + NADPH [endoplasmic reticulum membrane] + 3.1928e-07 prot_A0A0X8HST4 [cytoplasm] → NADP(+) [endoplasmic reticulum membrane] + (S)-3-hydroxypalmitoyl-CoA [endoplasmic reticulum membrane]
   Genes: IFA38

537. B-hydroxyacyl-CoA dehydratase (trans-hexadec-2-enoyl-CoA) (r_2169), EC 4.2.1.134
   (S)-3-hydroxypalmitoyl-CoA → H2O + trans-hexadec-2-enoyl-CoA  (endoplasmic reticulum membrane)
   Genes: PHS1

538. trans-2-enoyl-CoA reductase (n-C16:0CoA) (r_2176), EC 1.3.1.93
   H+ + NADPH + trans-hexadec-2-enoyl-CoA → palmitoyl-CoA + NADP(+)  (endoplasmic reticulum membrane)
   Genes: TSC13

539. glycerol-3-phosphate acyltransferase (16:0), ER membrane (r_2308), EC 2.3.1.15, 2.3.1.42
   palmitoyl-CoA + glycerol 3-phosphate → CoA + 1-acyl-sn-glycerol 3-phosphate (16:0)  (endoplasmic reticulum membrane)
   Genes: SCT1 or GPT2

540. 1-acyl-sn-glycerol-3-phosphate acyltransferase (1-16:0, 2-16:1), ER membrane (r_2332), EC 2.3.1.23, 2.3.1.51
   palmitoleoyl-CoA(4-) + 1-acyl-sn-glycerol 3-phosphate (16:0) → CoA + phosphatidate (1-16:0, 2-16:1)  (endoplasmic reticulum membrane)
   Genes: ALE1

541. 1-acyl-sn-glycerol-3-phosphate acyltransferase (1-16:0, 2-18:1), ER membrane (arm) (arm_r_2333)
   oleoyl-CoA + 1-acyl-sn-glycerol 3-phosphate (16:0) → pmet_r_2333  (endoplasmic reticulum membrane)
   Genes: SLC1 or ALE1

542. 1-acyl-sn-glycerol-3-phosphate acyltransferase (1-16:0, 2-18:1), ER membrane (No1) (r_2333No1)
   pmet_r_2333 [endoplasmic reticulum membrane] + 0.0037037 prot_A0A109UVZ2 [cytoplasm] → CoA [endoplasmic reticulum membrane] + phosphatidate (1-16:0, 2-18:1) [endoplasmic reticulum membrane]
   Genes: SLC1

543. 1-acyl-sn-glycerol-3-phosphate acyltransferase (1-16:0, 2-18:1), ER membrane (No2) (r_2333No2)
   pmet_r_2333 [endoplasmic reticulum membrane] + 0.0037037 prot_A0A0X8HRH7 [cytoplasm] → CoA [endoplasmic reticulum membrane] + phosphatidate (1-16:0, 2-18:1) [endoplasmic reticulum membrane]
   Genes: ALE1

544. dihydroxyacetone phosphate acyltransferase (16:0), ER membrane (r_2312), EC 2.3.1.15, 2.3.1.42
   palmitoyl-CoA + dihydroxyacetone phosphate → CoA + acylglycerone phosphate (16:0)  (endoplasmic reticulum membrane)
   Genes: SCT1 or GPT2

545. elongase II (3-oxooctadecanoyl-CoA) (No1) (r_2156No1)
   malonyl-CoA [endoplasmic reticulum membrane] + H+ [endoplasmic reticulum membrane] + palmitoyl-CoA [endoplasmic reticulum membrane] + 0.00010288 prot_A0A120K1P1 [cytoplasm] → CO2 [endoplasmic reticulum membrane] + CoA [endoplasmic reticulum membrane] + 3-oxooctadecanoyl-CoA [endoplasmic reticulum membrane]
   Genes: ELO2

546. B-ketoacyl-CoA reductase (3-hydroxyoctadecanoyl-CoA) (No1) (r_2163No1)
   H+ [endoplasmic reticulum membrane] + 3-oxooctadecanoyl-CoA [endoplasmic reticulum membrane] + NADPH [endoplasmic reticulum membrane] + 3.1928e-07 prot_A0A0X8HST4 [cytoplasm] → NADP(+) [endoplasmic reticulum membrane] + 3-hydroxyoctadecanoyl-CoA [endoplasmic reticulum membrane]
   Genes: IFA38

547. B-hydroxyacyl-CoA dehydratase (trans-octadec-2-enoyl-CoA) (r_2170), EC 4.2.1.134
   3-hydroxyoctadecanoyl-CoA → H2O + trans-octadec-2-enoyl-CoA  (endoplasmic reticulum membrane)
   Genes: PHS1

548. trans-2-enoyl-CoA reductase (n-C18:0CoA) (r_2177), EC 1.3.1.93
   H+ + NADPH + trans-octadec-2-enoyl-CoA → stearoyl-CoA + NADP(+)  (endoplasmic reticulum membrane)
   Genes: TSC13

549. glycerol-3-phosphate acyltransferase (18:0), ER membrane (r_2310), EC 2.3.1.15, 2.3.1.42
   stearoyl-CoA + glycerol 3-phosphate → CoA + 1-acyl-sn-glycerol 3-phosphate (18:0)  (endoplasmic reticulum membrane)
   Genes: GPT2

550. 1-acyl-sn-glycerol-3-phosphate acyltransferase (1-18:0, 2-16:1), ER membrane (r_2336), EC 2.3.1.23, 2.3.1.51
   palmitoleoyl-CoA(4-) + 1-acyl-sn-glycerol 3-phosphate (18:0) → CoA + phosphatidate (1-18:0, 2-16:1)  (endoplasmic reticulum membrane)
   Genes: ALE1

551. 1-acyl-sn-glycerol-3-phosphate acyltransferase (1-18:0, 2-18:1), ER membrane (arm) (arm_r_2337)
   oleoyl-CoA + 1-acyl-sn-glycerol 3-phosphate (18:0) → pmet_r_2337  (endoplasmic reticulum membrane)
   Genes: SLC1 or ALE1

552. 1-acyl-sn-glycerol-3-phosphate acyltransferase (1-18:0, 2-18:1), ER membrane (No1) (r_2337No1)
   0.0037037 prot_A0A109UVZ2 [cytoplasm] + pmet_r_2337 [endoplasmic reticulum membrane] → CoA [endoplasmic reticulum membrane] + phosphatidate (1-18:0, 2-18:1) [endoplasmic reticulum membrane]
   Genes: SLC1

553. 1-acyl-sn-glycerol-3-phosphate acyltransferase (1-18:0, 2-18:1), ER membrane (No2) (r_2337No2)
   0.0037037 prot_A0A0X8HRH7 [cytoplasm] + pmet_r_2337 [endoplasmic reticulum membrane] → CoA [endoplasmic reticulum membrane] + phosphatidate (1-18:0, 2-18:1) [endoplasmic reticulum membrane]
   Genes: ALE1

554. dihydroxyacetone phosphate acyltransferase (18:0), ER membrane (r_2314), EC 2.3.1.15, 2.3.1.42
   stearoyl-CoA + dihydroxyacetone phosphate → CoA + acylglycerone phosphate (18:0)  (endoplasmic reticulum membrane)
   Genes: GPT2

555. elongase II or III (3-oxoicosanoyl-CoA) (arm) (arm_r_2157)
   malonyl-CoA + H+ + stearoyl-CoA → pmet_r_2157  (endoplasmic reticulum membrane)
   Genes: ELO2 or ELO3

556. elongase II or III (3-oxoicosanoyl-CoA) (No1) (r_2157No1)
   0.00010288 prot_A0A120K1P1 [cytoplasm] + pmet_r_2157 [endoplasmic reticulum membrane] → CO2 [endoplasmic reticulum membrane] + CoA [endoplasmic reticulum membrane] + 3-oxoicosanoyl-CoA [endoplasmic reticulum membrane]
   Genes: ELO2

557. B-ketoacyl-CoA reductase (3-hydroxyicosanoyl-CoA) (No1) (r_2164No1)
   H+ [endoplasmic reticulum membrane] + 3-oxoicosanoyl-CoA [endoplasmic reticulum membrane] + NADPH [endoplasmic reticulum membrane] + 3.1928e-07 prot_A0A0X8HST4 [cytoplasm] → NADP(+) [endoplasmic reticulum membrane] + 3-hydroxyicosanoyl-CoA [endoplasmic reticulum membrane]
   Genes: IFA38

558. B-hydroxyacyl-CoA dehydratase (trans-icos-2-enoyl-CoA) (r_2171), EC 4.2.1.134
   3-hydroxyicosanoyl-CoA → H2O + trans-icos-2-enoyl-CoA  (endoplasmic reticulum membrane)
   Genes: PHS1

559. trans-2-enoyl-CoA reductase (n-C20:0CoA) (r_2178), EC 1.3.1.93
   H+ + NADPH + trans-icos-2-enoyl-CoA → icosanoyl-CoA + NADP(+)  (endoplasmic reticulum membrane)
   Genes: TSC13

560. elongase II or III (3-oxodocosanoyl-CoA) (arm) (arm_r_2158)
   malonyl-CoA + H+ + icosanoyl-CoA → pmet_r_2158  (endoplasmic reticulum membrane)
   Genes: ELO2 or ELO3

561. elongase II or III (3-oxodocosanoyl-CoA) (No1) (r_2158No1)
   0.00010288 prot_A0A120K1P1 [cytoplasm] + pmet_r_2158 [endoplasmic reticulum membrane] → CO2 [endoplasmic reticulum membrane] + CoA [endoplasmic reticulum membrane] + 3-oxodocosanoyl-CoA [endoplasmic reticulum membrane]
   Genes: ELO2

562. B-ketoacyl-CoA reductase (3-hydroxydocosanoyl-CoA) (No1) (r_2165No1)
   H+ [endoplasmic reticulum membrane] + 3-oxodocosanoyl-CoA [endoplasmic reticulum membrane] + NADPH [endoplasmic reticulum membrane] + 3.1928e-07 prot_A0A0X8HST4 [cytoplasm] → NADP(+) [endoplasmic reticulum membrane] + 3-hydroxydocosanoyl-CoA [endoplasmic reticulum membrane]
   Genes: IFA38

563. B-hydroxyacyl-CoA dehydratase (trans-docos-2-enoyl-CoA) (r_2172), EC 4.2.1.134
   3-hydroxydocosanoyl-CoA → H2O + trans-docos-2-enoyl-CoA  (endoplasmic reticulum membrane)
   Genes: PHS1

564. trans-2-enoyl-CoA reductase (n-C22:0CoA) (r_2179), EC 1.3.1.93
   H+ + NADPH + trans-docos-2-enoyl-CoA → docosanoyl-CoA + NADP(+)  (endoplasmic reticulum membrane)
   Genes: TSC13

565. elongase II or III (3-oxotetracosanoyl-CoA) (arm) (arm_r_2159)
   malonyl-CoA + H+ + docosanoyl-CoA → pmet_r_2159  (endoplasmic reticulum membrane)
   Genes: ELO2 or ELO3

566. elongase II or III (3-oxotetracosanoyl-CoA) (No1) (r_2159No1)
   0.00010288 prot_A0A120K1P1 [cytoplasm] + pmet_r_2159 [endoplasmic reticulum membrane] → CO2 [endoplasmic reticulum membrane] + CoA [endoplasmic reticulum membrane] + 3-oxotetracosanoyl-CoA [endoplasmic reticulum membrane]
   Genes: ELO2

567. B-ketoacyl-CoA reductase (3-hydroxytetracosanoyl-CoA) (No1) (r_2166No1)
   H+ [endoplasmic reticulum membrane] + 3-oxotetracosanoyl-CoA [endoplasmic reticulum membrane] + NADPH [endoplasmic reticulum membrane] + 3.1928e-07 prot_A0A0X8HST4 [cytoplasm] → NADP(+) [endoplasmic reticulum membrane] + 3-hydroxytetracosanoyl-CoA [endoplasmic reticulum membrane]
   Genes: IFA38

568. B-hydroxyacyl-CoA dehydratase (trans-tetracos-2-enoyl-CoA) (r_2173), EC 4.2.1.134
   3-hydroxytetracosanoyl-CoA → H2O + trans-tetracos-2-enoyl-CoA  (endoplasmic reticulum membrane)
   Genes: PHS1

569. trans-2-enoyl-CoA reductase (n-C24:0CoA) (r_2180), EC 1.3.1.93
   H+ + NADPH + trans-tetracos-2-enoyl-CoA → tetracosanoyl-CoA + NADP(+)  (endoplasmic reticulum membrane)
   Genes: TSC13

570. elongase III (3-oxohexacosanoyl-CoA) (No1) (r_2160No1)
   malonyl-CoA [endoplasmic reticulum membrane] + H+ [endoplasmic reticulum membrane] + tetracosanoyl-CoA [endoplasmic reticulum membrane] + 0.00010288 prot_A0A109UVV1 [cytoplasm] → CO2 [endoplasmic reticulum membrane] + CoA [endoplasmic reticulum membrane] + 3-oxohexacosanoyl-CoA [endoplasmic reticulum membrane]
   Genes: ELO3

571. B-ketoacyl-CoA reductase ((S)-3-hydroxyhexacosanoyl-CoA) (No1) (r_2167No1)
   H+ [endoplasmic reticulum membrane] + 3-oxohexacosanoyl-CoA [endoplasmic reticulum membrane] + NADPH [endoplasmic reticulum membrane] + 3.1928e-07 prot_A0A0X8HST4 [cytoplasm] → NADP(+) [endoplasmic reticulum membrane] + (S)-3-hydroxyhexacosanoyl-CoA [endoplasmic reticulum membrane]
   Genes: IFA38

572. B-hydroxyacyl-CoA dehydratase (trans-hexacos-2-enoyl-CoA) (r_2174), EC 4.2.1.134
   (S)-3-hydroxyhexacosanoyl-CoA → H2O + trans-hexacos-2-enoyl-CoA  (endoplasmic reticulum membrane)
   Genes: PHS1

573. trans-2-enoyl-CoA reductase (n-C26:0CoA) (r_2181), EC 1.3.1.93
   H+ + NADPH + trans-hexacos-2-enoyl-CoA → NADP(+) + hexacosanoyl-CoA  (endoplasmic reticulum membrane)
   Genes: TSC13

574. B-hydroxyacyl-CoA dehydratase (trans-hexacos-2-enoyl-CoA) (reversible) (r_2174_REV), EC 4.2.1.134
   H2O + trans-hexacos-2-enoyl-CoA → (S)-3-hydroxyhexacosanoyl-CoA  (endoplasmic reticulum membrane)
   Genes: PHS1

575. B-hydroxyacyl-CoA dehydratase (trans-tetracos-2-enoyl-CoA) (reversible) (r_2173_REV), EC 4.2.1.134
   H2O + trans-tetracos-2-enoyl-CoA → 3-hydroxytetracosanoyl-CoA  (endoplasmic reticulum membrane)
   Genes: PHS1

576. elongase II or III (3-oxotetracosanoyl-CoA) (No2) (r_2159No2)
   0.00010288 prot_A0A109UVV1 [cytoplasm] + pmet_r_2159 [endoplasmic reticulum membrane] → CO2 [endoplasmic reticulum membrane] + CoA [endoplasmic reticulum membrane] + 3-oxotetracosanoyl-CoA [endoplasmic reticulum membrane]
   Genes: ELO3

577. B-hydroxyacyl-CoA dehydratase (trans-docos-2-enoyl-CoA) (reversible) (r_2172_REV), EC 4.2.1.134
   H2O + trans-docos-2-enoyl-CoA → 3-hydroxydocosanoyl-CoA  (endoplasmic reticulum membrane)
   Genes: PHS1

578. elongase II or III (3-oxodocosanoyl-CoA) (No2) (r_2158No2)
   0.00010288 prot_A0A109UVV1 [cytoplasm] + pmet_r_2158 [endoplasmic reticulum membrane] → CO2 [endoplasmic reticulum membrane] + CoA [endoplasmic reticulum membrane] + 3-oxodocosanoyl-CoA [endoplasmic reticulum membrane]
   Genes: ELO3

579. B-hydroxyacyl-CoA dehydratase (trans-icos-2-enoyl-CoA) (reversible) (r_2171_REV), EC 4.2.1.134
   H2O + trans-icos-2-enoyl-CoA → 3-hydroxyicosanoyl-CoA  (endoplasmic reticulum membrane)
   Genes: PHS1

580. elongase II or III (3-oxoicosanoyl-CoA) (No2) (r_2157No2)
   pmet_r_2157 [endoplasmic reticulum membrane] + 0.00010288 prot_A0A109UVV1 [cytoplasm] → CO2 [endoplasmic reticulum membrane] + CoA [endoplasmic reticulum membrane] + 3-oxoicosanoyl-CoA [endoplasmic reticulum membrane]
   Genes: ELO3

581. B-hydroxyacyl-CoA dehydratase (trans-octadec-2-enoyl-CoA) (reversible) (r_2170_REV), EC 4.2.1.134
   H2O + trans-octadec-2-enoyl-CoA → 3-hydroxyoctadecanoyl-CoA  (endoplasmic reticulum membrane)
   Genes: PHS1

582. B-hydroxyacyl-CoA dehydratase (trans-hexadec-2-enoyl-CoA) (reversible) (r_2169_REV), EC 4.2.1.134
   H2O + trans-hexadec-2-enoyl-CoA → (S)-3-hydroxypalmitoyl-CoA  (endoplasmic reticulum membrane)
   Genes: PHS1